# A6HI16
Organism: Rattus norvegicus (translated from human by orthology)
Evidence: text mining, prediction, high-throughput screens or automatic expansion of pathway diagrams; not curated as such by hand
Identifier: A6HI16

Text-mined or predicted regulation:
- Transcription factors without a cited paper, each regulates transcription of A6HI16: A0A8I5ZMQ8, Hnf4a [PAZAR, DoRothEA confidence D]; A6HJD2, A6JMJ5, Nr3c1 [ENCODE-proximal]; Ets1 [ENCODE-proximal, PAZAR, DoRothEA confidence D]